EMBL GEMs Gordonia malaquae NBRC 108250: Membrane Metabolism
Organism: Gordonia malaquae NBRC 108250
9 reactions and 1 gene.
The model file names no subsystems; reactions are grouped by the subsystem or pathway that their identifiers have in BiGG, VMH, KEGG or MetaCyc, so a group may be only a fragment of its pathway.

- 3 H+ + (S)-Methylmalonyl-CoA + 2 NADPH + Arachidic acid -> CO2 + CoA + H2O + 2 NADP+ + Methyl behenic acid in the cytosol. FASm220, encoded by WP_008379228.1.
- 3 H+ + (S)-Methylmalonyl-CoA + 2 NADPH + Methyl behenic acid -> CO2 + CoA + H2O + 2 NADP+ + Dimethyl lignoceric acid in the cytosol. FASm240, encoded by WP_008379228.1.
- 3 H+ + (S)-Methylmalonyl-CoA + 2 NADPH + Dimethyl lignoceric acid -> CO2 + CoA + H2O + 2 NADP+ + Tri-methyl hexacosanoate in the cytosol. FASm260, encoded by WP_008379228.1.
- 3 H+ + (S)-Methylmalonyl-CoA + 2 NADPH + Tri-methyl hexacosanoate -> CO2 + CoA + H2O + 2 NADP+ + Tetra-methyl octacosanoate in the cytosol. FASm280, encoded by WP_008379228.1.
- 2 H+ + 2 Tetra-methyl octacosanoate + Phthiocerol A -> 2 H2O + Phthiocerol dimycocerosate A (Mtb) in the cytosol. PDIMAS, no gene assigned.
- 14 H+ + 2 Malonyl-CoA + 2 (S)-Methylmalonyl-CoA + 10 NADPH + Eicosanoyl-ACP (n-C20:0) -> 2 CO2 + 4 CoA + 5 H2O + 10 NADP+ + Phthiocerol precursor bound ACP in the cytosol. PREPTHS, no gene assigned.
- H2O + Phthiocerol precursor bound ACP -> Acyl carrier protein + H+ + Phthiocerol precursor in the cytosol. PREPHACPH, no gene assigned.
- H+ + Phthiocerol precursor -> CO2 + Phthiodolone in the cytosol. PHTHDLS, no gene assigned.
- S-Adenosyl-L-methionine + NADPH + Phthiodolone -> S-Adenosyl-L-homocysteine + NADP+ + Phthiocerol A in the cytosol. PHTHS, no gene assigned.